MapMan bin: Vesicle trafficking > post-Golgi trafficking > vesicle tethering > RAB-GTPase activities > A-class RAB GTPase
Species: Citrus clementina
Database: MapMan bin assignment (PLAZA 5.0)
Identifier: 22.3.4.1.1
Parent bin: Vesicle trafficking > post-Golgi trafficking > vesicle tethering > RAB-GTPase activities

Genes assigned to this bin (7):
LOC18053221, LOC18043809, LOC18036950, LOC18031529, LOC18047061, LOC18051003, LOC18044964
